# Pyruvate metabolism - Shewanella acanthi
KEGG pathway sach00620
Organism: Shewanella acanthi (Prokaryotes > Bacteria > other Gammaproteobacteria > Shewanella)
Projected from a reference pathway through KEGG orthologs, so not all of it need apply to this organism.
Only part of this genome's gene assignments is listed here.
Class: Metabolism > Carbohydrate metabolism

[Pyruvate oxidation, pyruvate => acetyl-CoA (module M00307, complete in this genome)]
Step 1: Pyruvate + Thiamin diphosphate => 2-(alpha-Hydroxyethyl)thiamine diphosphate. Pyruvate + Thiamin diphosphate <=> 2-(alpha-Hydroxyethyl)thiamine diphosphate + CO2 (R00014, EC 1.2.4.1). Catalysed by pyruvate dehydrogenase E1 component: aceE (K0H61_01620).
Step 2: 2-(alpha-Hydroxyethyl)thiamine diphosphate + Enzyme N6-(lipoyl)lysine <=> [Dihydrolipoyllysine-residue acetyltransferase] S-acetyldihydrolipoyllysine + Thiamin diphosphate (R03270, EC 1.2.4.1). Catalysed by pyruvate dehydrogenase E1 component: aceE.
Step 3: [Dihydrolipoyllysine-residue acetyltransferase] S-acetyldihydrolipoyllysine <=> Acetyl-CoA + Enzyme N6-(dihydrolipoyl)lysine. Acetyl-CoA + Enzyme N6-(dihydrolipoyl)lysine <=> CoA + [Dihydrolipoyllysine-residue acetyltransferase] S-acetyldihydrolipoyllysine (R02569, EC 2.3.1.12). Catalysed by pyruvate dehydrogenase E2 component (dihydrolipoyllysine-residue acetyltransferase): aceF (K0H61_01625).
Alternative to steps 1-3: Pyruvate => Acetyl-CoA. Pyruvate + CoA + NAD+ <=> Acetyl-CoA + CO2 + NADH + H+ (R00209, EC 1.2.1.104). Catalysed by pyruvate dehydrogenase E1 component: aceE; dihydrolipoyl dehydrogenase: lpdA (K0H61_01630); pyruvate dehydrogenase E2 component (dihydrolipoyllysine-residue acetyltransferase): aceF.
Step 4: Enzyme N6-(dihydrolipoyl)lysine <=> Enzyme N6-(lipoyl)lysine. Enzyme N6-(dihydrolipoyl)lysine + NAD+ <=> Enzyme N6-(lipoyl)lysine + NADH + H+ (R07618, EC 1.8.1.4). Catalysed by dihydrolipoyl dehydrogenase: lpdA.

[Phosphate acetyltransferase-acetate kinase pathway, acetyl-CoA => acetate (module M00579, complete in this genome)]
Step 1: Acetyl-CoA <=> Acetyl phosphate. Acetyl-CoA + Orthophosphate <=> CoA + Acetyl phosphate (R00230, EC 2.3.1.8). Catalysed by phosphate acetyltransferase: pta (K0H61_06615).
Step 2: Acetyl phosphate <=> Acetate. ATP + Acetate <=> ADP + Acetyl phosphate (R00315, EC 2.7.2.1). Catalysed by acetate kinase: ackA (K0H61_06620).

[CAM (Crassulacean acid metabolism), dark (module M00168, complete in this genome)]
Step 1: Phosphoenolpyruvate + CO2 => Oxaloacetate. Orthophosphate + Oxaloacetate <=> H2O + Phosphoenolpyruvate + CO2 (R00345, EC 4.1.1.31). Catalysed by phosphoenolpyruvate carboxylase: ppc (K0H61_16380).
Step 2: Oxaloacetate <=> (S)-Malate. (S)-Malate + NAD+ <=> Oxaloacetate + NADH + H+ (R00342, EC 1.1.1.37). Catalysed by malate dehydrogenase: mdh (K0H61_14865).

[Further reactions]
(S)-Malate <=> Pyruvate + CO2. (S)-Malate + NADP+ <=> Pyruvate + CO2 + NADPH + H+ (R00216, EC 1.1.1.40). Catalysed by malate dehydrogenase (oxaloacetate-decarboxylating)(NADP+): K0H61_15505.
Pyruvate <=> Phosphoenolpyruvate. ATP + Pyruvate + H2O <=> AMP + Phosphoenolpyruvate + Orthophosphate (R00199, EC 2.7.9.2). Catalysed by pyruvate, water dikinase: ppsA (K0H61_07510).
Phosphoenolpyruvate => Pyruvate. ATP + Pyruvate <=> ADP + Phosphoenolpyruvate (R00200, EC 2.7.1.40). Catalysed by pyruvate kinase: pyk (K0H61_08645).
Acetyl phosphate => Acetate. Acetyl phosphate + H2O <=> Acetate + Orthophosphate (R00317, EC 3.6.1.7). Catalysed by acylphosphatase: K0H61_08060.
Acetyl-CoA + Formate <=> Pyruvate. Acetyl-CoA + Formate <=> CoA + Pyruvate (R00212, EC 2.3.1.54). Catalysed by formate C-acetyltransferase: pflB (K0H61_06635).
Acetate <=> Acetyl adenylate. ATP + Acetate <=> Diphosphate + Acetyl adenylate (R00316, EC 6.2.1.1). Catalysed by acetyl-CoA synthetase: acs (K0H61_10645).
Acetyl adenylate <=> Acetyl-CoA. Acetyl adenylate + CoA <=> AMP + Acetyl-CoA (R00236, EC 6.2.1.1). Catalysed by acetyl-CoA synthetase: acs.
Acetyl-CoA => Acetoacetyl-CoA. 2 Acetyl-CoA <=> CoA + Acetoacetyl-CoA (R00238, EC 2.3.1.9). Catalysed by acetyl-CoA C-acetyltransferase: K0H61_11640.
Acetyl-CoA => (S)-Malate. (S)-Malate + CoA <=> Acetyl-CoA + H2O + Glyoxylate (R00472, EC 2.3.3.9). Catalysed by malate synthase: aceB (K0H61_12310).
Acetyl-CoA => Malonyl-CoA. ATP + Acetyl-CoA + HCO3- <=> ADP + Orthophosphate + Malonyl-CoA (R00742, EC 6.4.1.2). Catalysed by acetyl-CoA carboxylase biotin carboxyl carrier protein: K0H61_01905.
Acetyl-CoA => alpha-Isopropylmalate. alpha-Isopropylmalate + CoA <=> Acetyl-CoA + 3-Methyl-2-oxobutanoic acid + H2O (R01213, EC 2.3.3.13). Catalysed by 2-isopropylmalate synthase: leuA (K0H61_15930).
Oxaloacetate <=> Phosphoenolpyruvate. ATP + Oxaloacetate <=> ADP + Phosphoenolpyruvate + CO2 (R00341, EC 4.1.1.49). Catalysed by phosphoenolpyruvate carboxykinase (ATP): K0H61_00500.
Phosphoenolpyruvate => Pyruvate. Nucleoside triphosphate + Pyruvate <=> NDP + Phosphoenolpyruvate (R02320, EC 2.7.1.40). Catalysed by pyruvate kinase: pyk.
Oxaloacetate => Pyruvate. Oxaloacetate + 2 Sodium cation <=> Pyruvate + CO2 + 2 Sodium cation (R12212, EC 7.2.4.2). Catalysed by oxaloacetate decarboxylase (Na+ extruding) subunit alpha: oadA (K0H61_13390).
(S)-Malate <=> Fumarate. (S)-Malate <=> Fumarate + H2O (R01082, EC 4.2.1.2). Catalysed by fumarate hydratase, class I: K0H61_09785.
Fumarate => Succinate. Quinone + Succinate <=> Hydroquinone + Fumarate (R02164, EC 1.3.5.1). Catalysed by succinate dehydrogenase flavoprotein subunit: K0H61_01515; succinate dehydrogenase iron-sulfur subunit: K0H61_01520; succinate dehydrogenase subunit C: K0H61_01505, K0H61_01510.
Fumarate => Succinate. Succinate + 2 Ferricytochrome c <=> Fumarate + 2 Ferrocytochrome c (R13137, EC 1.3.2.4). Catalysed by fumarate reductase (cytochrome): fccA (K0H61_13985).
Acetaldehyde <=> Acetate. Acetaldehyde + NADP+ + H2O <=> Acetate + NADPH + H+ (R00711, EC 1.2.1.-). Catalysed by aldehyde dehydrogenase: K0H61_00980.
Ethanol <=> Acetaldehyde. Ethanol + NAD+ <=> Acetaldehyde + NADH + H+ (R00754, EC 1.1.1.1). Catalysed by alcohol dehydrogenase: yiaY (K0H61_12285).
(R)-S-Lactoylglutathione <=> Methylglyoxal. (R)-S-Lactoylglutathione <=> Glutathione + Methylglyoxal (R02530, EC 4.4.1.5). Catalysed by lactoylglutathione lyase: gloA (K0H61_08345).

[Modules complete in this genome]
Phosphate acetyltransferase-acetate kinase pathway, acetyl-CoA => acetate (M00579)
CAM (Crassulacean acid metabolism), dark (M00168)
Pyruvate oxidation, pyruvate => acetyl-CoA (M00307)
